MapMan bin: Protein biosynthesis > aminoacyl-tRNA synthetase activities > leucine-tRNA ligase
Species: Ostreococcus lucimarinus
Database: MapMan bin assignment (Mercator4 X4, Ensembl Plants 39)
Identifier: 17.2.12
Parent bin: Protein biosynthesis > aminoacyl-tRNA synthetase activities

Genes assigned to this bin (2):
- OSTLU_31093 (hypothetical protein)
- OSTLU_41128 (hypothetical protein)
